Gluconeogenesis in Solimonas K1W22B-7

Genome GCF_003428335.1 (Gammaproteobacteria); 4 of 6 orthologous groups present.

- PpsA, Phosphoenolpyruvate synthase/pyruvate phosphate dikinase (COG0574; EC 2.7.9.1;EC 2.7.9.2): D0B54_RS12950 (WP_117291735.1, 791 aa), D0B54_RS21775 (WP_117294094.1, 855 aa)
  pyruvate + phosphate + ATP = phosphoenolpyruvate + AMP + diphosphate + H(+); pyruvate + ATP + H2O = phosphoenolpyruvate + AMP + phosphate + 2 H(+)
- PckA, Phosphoenolpyruvate carboxykinase, ATP-dependent (COG1866; EC 4.1.1.49): D0B54_RS14680 (WP_117292039.1, 550 aa)
  oxaloacetate + ATP = phosphoenolpyruvate + ADP + CO2
- Fbp, Fructose-1,6-bisphosphatase (COG0158; EC 3.1.3.11): D0B54_RS08960 (WP_117290996.1, 336 aa)
  beta-D-fructose 1,6-bisphosphate + H2O = beta-D-fructose 6-phosphate + phosphate
- SuhB, Archaeal fructose-1,6-bisphosphatase (COG0483; EC 3.1.3.11): D0B54_RS01435 (WP_117288506.1, 257 aa), D0B54_RS14940 (WP_117292088.1, 255 aa)
  beta-D-fructose 1,6-bisphosphate + H2O = beta-D-fructose 6-phosphate + phosphate
Not found in this genome: PckG (COG1274), FbpC (COG3855)
